Development of root hair

Organism: Oryza meyeriana var. granulata
Source: Plant Reactome R-OGR-9639861; GO: root hair cell development (GO:0080147)

Inferred computationally, by protein orthology, from the curated rice pathway; names of forms and residue numbers follow that pathway's proteins.

Parent pathway: Root structure development

Steps (the source gives no order):

1. Expression of XXT1
Outputs: Homologues of XXT1
Location: cell wall
Where:
  Homologues of XXT1 = any of GrLcomp96139_c0_seq1, GrLcomp93101_c0_seq1, GrLcomp96139_c0_seq2

2. Expression of FH1
Outputs: Homologues of FH1
Location: plasma membrane
Where:
  Homologues of FH1 = any of GrLcomp98229_c0_seq1, GrLcomp91978_c0_seq1, GrLcomp91978_c0_seq3, GrLcomp98479_c0_seq1, GrLcomp101417_c0_seq1, GrLcomp95551_c0_seq1, GrLcomp98229_c0_seq2, GrLcomp61691_c0_seq2, GrLcomp87937_c0_seq1, GrLcomp101417_c0_seq2, GrLcomp75987_c0_seq2, GrLcomp99764_c0_seq1, GrLcomp104867_c0_seq2, GrLcomp101417_c0_seq10, GrLcomp104867_c0_seq6, GrLcomp101417_c0_seq6, GrLcomp75987_c0_seq1, GrLcomp101120_c0_seq2, GrLcomp104867_c0_seq1, GrLcomp101120_c0_seq1, GrLcomp99764_c0_seq3, GrLcomp61691_c0_seq1, GrLcomp101417_c0_seq5, GrLcomp104867_c0_seq3, GrLcomp101417_c0_seq7, GrLcomp101417_c0_seq4, GrLcomp87937_c0_seq2, GrLcomp91978_c0_seq2, GrLcomp101417_c0_seq3, GrLcomp104867_c0_seq7

3. Expression of AUX1
Outputs: GrLcomp88138_c0_seq1
Location: plasma membrane

4. Expression of NOX3
Outputs: Homologues of NOX3
Location: plasma membrane
Where:
  Homologues of NOX3 = any of GrLcomp98175_c0_seq1, GrLcomp94042_c0_seq1

5. Expression of ABIL2
Outputs: Homologues of PP2C-like
Location: cytosol
Where:
  Homologues of PP2C-like = any of GrLcomp33090_c0_seq1, GrLcomp80780_c0_seq2, GrLcomp91332_c0_seq1, GrLcomp82824_c0_seq2, GrLcomp95438_c0_seq1, GrLcomp95438_c0_seq3, GrLcomp80780_c0_seq1, GrLcomp60599_c0_seq1, GrLcomp34493_c0_seq1, GrLcomp82824_c0_seq1, GrLcomp91332_c0_seq3, GrLcomp29876_c0_seq1

6. Expression of SAPK10
Outputs: Homologues of SnRK2-like
Location: cytosol
Where:
  Homologues of SnRK2-like = any of GrLcomp101872_c0_seq4, GrLcomp101438_c0_seq4

Participating genes (50): GrLcomp101120_c0_seq1, GrLcomp101120_c0_seq2, GrLcomp101417_c0_seq1, GrLcomp101417_c0_seq10, GrLcomp101417_c0_seq2, GrLcomp101417_c0_seq3, GrLcomp101417_c0_seq4, GrLcomp101417_c0_seq5, GrLcomp101417_c0_seq6, GrLcomp101417_c0_seq7, GrLcomp101438_c0_seq4, GrLcomp101872_c0_seq4, GrLcomp104867_c0_seq1, GrLcomp104867_c0_seq2, GrLcomp104867_c0_seq3, GrLcomp104867_c0_seq6, GrLcomp104867_c0_seq7, GrLcomp29876_c0_seq1, GrLcomp33090_c0_seq1, GrLcomp34493_c0_seq1, GrLcomp60599_c0_seq1, GrLcomp61691_c0_seq1, GrLcomp61691_c0_seq2, GrLcomp75987_c0_seq1, GrLcomp75987_c0_seq2, GrLcomp80780_c0_seq1, GrLcomp80780_c0_seq2, GrLcomp82824_c0_seq1, GrLcomp82824_c0_seq2, GrLcomp87937_c0_seq1, GrLcomp87937_c0_seq2, GrLcomp88138_c0_seq1, GrLcomp91332_c0_seq1, GrLcomp91332_c0_seq3, GrLcomp91978_c0_seq1, GrLcomp91978_c0_seq2, GrLcomp91978_c0_seq3, GrLcomp93101_c0_seq1, GrLcomp94042_c0_seq1, GrLcomp95438_c0_seq1, GrLcomp95438_c0_seq3, GrLcomp95551_c0_seq1, GrLcomp96139_c0_seq1, GrLcomp96139_c0_seq2, GrLcomp98175_c0_seq1, GrLcomp98229_c0_seq1, GrLcomp98229_c0_seq2, GrLcomp98479_c0_seq1, GrLcomp99764_c0_seq1, GrLcomp99764_c0_seq3